Lipoprotein biosynthesis (signal peptide cleavage) in Mycobacterium intracellulare ATCC 13950

Class: Protein modification. Proteins placed by automatic annotation (unreviewed entries).

Other members. Genes: lspA (OCU_30690, H8IRG7)
